# Protein biosynthesis > ribosome biogenesis > small ribosomal subunit (SSU) > SSU proteome > component RPS26

Organism: Phyllostachys edulis
Source: MapMan bin assignment (PLAZA 5.0)

Genes assigned to this bin (8):
- PH02Gene34772
- PH02Gene41070
- PH02Gene15147
- PH02Gene28973
- PH02Gene03681
- PH02Gene25063
- PH02Gene32626
- PH02Gene37442

Identifier: 17.1.3.1.27
Parent bin: Protein biosynthesis > ribosome biogenesis > small ribosomal subunit (SSU) > SSU proteome
